UDP-alpha-D-glucuronate biosynthesis in Sinimarinibacterium flocculans

Class: Nucleotide-sugar biosynthesis. Proteins placed by automatic annotation (unreviewed entries).

Sub-pathway: UDP-alpha-D-glucuronate from UDP-alpha-D-glucose
Step 1 of 1: UDP-glucose 6-dehydrogenase (EC 1.1.1.22). Genes: C8D93_11442 (A0A318E0R5)
  UDP-alpha-D-glucose + 2 NAD(+) + H2O = UDP-alpha-D-glucuronate + 2 NADH + 3 H(+) [RHEA:23596]
